Redox homeostasis > glutathione-based redox regulation > glutathione degradation > oxoprolinase
Arabidopsis thaliana, MapMan bin assignment (PLAZA 5.0)

Identifier: 10.3.2.2
Parent bin: Redox homeostasis > glutathione-based redox regulation > glutathione degradation

Genes assigned to this bin (1):
- OXP1 (oxoprolinase 1)
